S-adenosylmethioninamine biosynthesis in Amazona collaria

Class: Amine and polyamine biosynthesis. Proteins placed by automatic annotation (unreviewed entries).

Sub-pathway: S-adenosylmethioninamine from S-adenosyl-L-methionine
Step 1 of 1: adenosylmethionine decarboxylase (EC 4.1.1.50). Genes: ENSACOG00000007063.1 (A0A8B9FHM1)
  S-adenosyl-L-methionine + H(+) = S-adenosyl 3-(methylsulfanyl)propylamine + CO2 [RHEA:15981]
